Organism: Microvirga thermotolerans. Proteins placed by automatic annotation (unreviewed entries).

Sub-pathway: dUMP from dCTP (dUTP route)
Step 2 of 2: dUTP diphosphatase (EC 3.6.1.23). Genes: dut (GDR74_18015, A0A5P9K1M0)
  dUTP + H2O = dUMP + diphosphate + H(+) [RHEA:10248]

Pathway: dUMP biosynthesis (pyrimidine metabolism) in Microvirga thermotolerans.
